Sphingolipid metabolism in Schizosaccharomyces pombe
Subsystem of Schizosaccharomyces_pombe (Yeast-Species-GEMs, models), a genome-scale metabolic model of Schizosaccharomyces pombe. It holds 69 reactions and 7 genes.

1. IPS phospholipase C (r_0596), EC 3.1.4.-
   H2O + mannosylinositol phosphorylceramide A (C24) → ceramide-1 (C24) + mannose-1D-myo-inositol 1-phosphate  (endoplasmic reticulum)
   Genes: CSS1_SCHPO

2. ceramide-1 hydroxylase (24C) (r_0259), EC 1.-.-.-
   ceramide-1 (C24) + H+ + NADPH + oxygen → ceramide-2 (C24) + H2O + NADP(+)  (endoplasmic reticulum)
   Genes: SUR2_SCHPO
   MetaNetX MNXR126673

3. IPS phospholipase C (r_0597), EC 3.1.4.-
   H2O + mannosylinositol phosphorylceramide A (C26) → ceramide-1 (C26) + mannose-1D-myo-inositol 1-phosphate  (endoplasmic reticulum)
   Genes: CSS1_SCHPO

4. ceramide-1 hydroxylase (26C) (r_0261), EC 1.-.-.-
   ceramide-1 (C26) + H+ + NADPH + oxygen → ceramide-2 (C26) + H2O + NADP(+)  (endoplasmic reticulum)
   Genes: SUR2_SCHPO
   MetaNetX MNXR126661

5. IPS phospholipase C (r_0598), EC 3.1.4.-
   H2O + mannosylinositol phosphorylceramide B' (C24) → ceramide-2' (C24) + mannose-1D-myo-inositol 1-phosphate  (endoplasmic reticulum)
   Genes: CSS1_SCHPO

6. IPS phospholipase C (r_0599), EC 3.1.4.-
   H2O + mannosylinositol phosphorylceramide B' (C26) → ceramide-2' (C26) + mannose-1D-myo-inositol 1-phosphate  (endoplasmic reticulum)
   Genes: CSS1_SCHPO

7. IPS phospholipase C (r_0600), EC 3.1.4.-
   H2O + mannosylinositol phosphorylceramide B (C24) → ceramide-2 (C24) + mannose-1D-myo-inositol 1-phosphate  (endoplasmic reticulum)
   Genes: CSS1_SCHPO

8. IPS phospholipase C (r_0601), EC 3.1.4.-
   H2O + mannosylinositol phosphorylceramide B (C26) → ceramide-2 (C26) + mannose-1D-myo-inositol 1-phosphate  (endoplasmic reticulum)
   Genes: CSS1_SCHPO

9. IPS phospholipase C (r_0602), EC 3.1.4.-
   H2O + mannosylinositol phosphorylceramide C (C24) → ceramide-3 (C24) + mannose-1D-myo-inositol 1-phosphate  (endoplasmic reticulum)
   Genes: CSS1_SCHPO

10. IPS phospholipase C (r_0603), EC 3.1.4.-
   H2O + mannosylinositol phosphorylceramide C (C26) → ceramide-3 (C26) + mannose-1D-myo-inositol 1-phosphate  (endoplasmic reticulum)
   Genes: CSS1_SCHPO

11. IPS phospholipase C (r_0604), EC 3.1.4.-
   H2O + mannosylinositol phosphorylceramide D (C24) → ceramide-4 (C24) + mannose-1D-myo-inositol 1-phosphate  (endoplasmic reticulum)
   Genes: CSS1_SCHPO

12. IPS phospholipase C (r_0605), EC 3.1.4.-
   H2O + mannosylinositol phosphorylceramide D (C26) → ceramide-4 (C26) + mannose-1D-myo-inositol 1-phosphate  (endoplasmic reticulum)
   Genes: CSS1_SCHPO

13. IPS phospholipase C (r_0606), EC 3.1.4.-
   H2O + inositol phosphomannosylinositol phosphoceramide A (C24) → ceramide-1 (C24) + mannose-(1D-myo-inositol 1-phosphate)2  (endoplasmic reticulum)
   Genes: CSS1_SCHPO

14. IPS phospholipase C (r_0607), EC 3.1.4.-
   H2O + inositol phosphomannosylinositol phosphoceramide A (C26) → ceramide-1 (C26) + mannose-(1D-myo-inositol 1-phosphate)2  (endoplasmic reticulum)
   Genes: CSS1_SCHPO

15. IPS phospholipase C (r_0608), EC 3.1.4.-
   H2O + inositol phosphomannosylinositol phosphoceramide B' (C24) → ceramide-2' (C24) + mannose-(1D-myo-inositol 1-phosphate)2  (endoplasmic reticulum)
   Genes: CSS1_SCHPO

16. IPS phospholipase C (r_0609), EC 3.1.4.-
   H2O + inositol phosphomannosylinositol phosphoceramide B' (C26) → ceramide-2' (C26) + mannose-(1D-myo-inositol 1-phosphate)2  (endoplasmic reticulum)
   Genes: CSS1_SCHPO

17. IPS phospholipase C (r_0610), EC 3.1.4.-
   H2O + inositol phosphomannosylinositol phosphoceramide B (C24) → ceramide-2 (C24) + mannose-(1D-myo-inositol 1-phosphate)2  (endoplasmic reticulum)
   Genes: CSS1_SCHPO

18. IPS phospholipase C (r_0611), EC 3.1.4.-
   H2O + inositol phosphomannosylinositol phosphoceramide B (C26) → ceramide-2 (C26) + mannose-(1D-myo-inositol 1-phosphate)2  (endoplasmic reticulum)
   Genes: CSS1_SCHPO

19. IPS phospholipase C (r_0612), EC 3.1.4.-
   H2O + inositol phosphomannosylinositol phosphoceramide C (C24) → ceramide-3 (C24) + mannose-(1D-myo-inositol 1-phosphate)2  (endoplasmic reticulum)
   Genes: CSS1_SCHPO

20. IPS phospholipase C (r_0613), EC 3.1.4.-
   H2O + inositol phosphomannosylinositol phosphoceramide C (C26) → ceramide-3 (C26) + mannose-(1D-myo-inositol 1-phosphate)2  (endoplasmic reticulum)
   Genes: CSS1_SCHPO

21. IPS phospholipase C (r_0614), EC 3.1.4.-
   H2O + inositol phosphomannosylinositol phosphoceramide D (C24) → ceramide-4 (C24) + mannose-(1D-myo-inositol 1-phosphate)2  (endoplasmic reticulum)
   Genes: CSS1_SCHPO

22. IPS phospholipase C (r_0615), EC 3.1.4.-
   H2O + inositol phosphomannosylinositol phosphoceramide D (C26) → ceramide-4 (C26) + mannose-(1D-myo-inositol 1-phosphate)2  (endoplasmic reticulum)
   Genes: CSS1_SCHPO

23. IPS phospholipase C (r_0616), EC 3.1.4.-
   H2O + inositol-P-ceramide A (C24) → 1D-myo-inositol 3-phosphate + ceramide-1 (C24)  (mitochondrion)
   Genes: CSS1_SCHPO

24. IPS phospholipase C (r_0617), EC 3.1.4.-
   H2O + inositol-P-ceramide A (C26) → 1D-myo-inositol 3-phosphate + ceramide-1 (C26)  (mitochondrion)
   Genes: CSS1_SCHPO

25. IPS phospholipase C (r_0618), EC 3.1.4.-
   H2O + inositol-P-ceramide B' (C24) → 1D-myo-inositol 3-phosphate + ceramide-2' (C24)  (mitochondrion)
   Genes: CSS1_SCHPO

26. IPS phospholipase C (r_0619), EC 3.1.4.-
   H2O + inositol-P-ceramide B' (C26) → 1D-myo-inositol 3-phosphate + ceramide-2' (C26)  (mitochondrion)
   Genes: CSS1_SCHPO

27. IPS phospholipase C (r_0620), EC 3.1.4.-
   H2O + inositol-P-ceramide B (C24) → 1D-myo-inositol 3-phosphate + ceramide-2 (C24)  (mitochondrion)
   Genes: CSS1_SCHPO

28. IPS phospholipase C (r_0621), EC 3.1.4.-
   H2O + inositol-P-ceramide B (C26) → 1D-myo-inositol 3-phosphate + ceramide-2 (C26)  (mitochondrion)
   Genes: CSS1_SCHPO

29. IPS phospholipase C (r_0622), EC 3.1.4.-
   H2O + inositol-P-ceramide C (C24) → 1D-myo-inositol 3-phosphate + ceramide-3 (C24)  (mitochondrion)
   Genes: CSS1_SCHPO

30. IPS phospholipase C (r_0623), EC 3.1.4.-
   H2O + inositol-P-ceramide C (C26) → 1D-myo-inositol 3-phosphate + ceramide-3 (C26)  (mitochondrion)
   Genes: CSS1_SCHPO

31. IPS phospholipase C (r_0624), EC 3.1.4.-
   H2O + inositol-P-ceramide D (C24) → 1D-myo-inositol 3-phosphate + ceramide-4 (C24)  (mitochondrion)
   Genes: CSS1_SCHPO

32. IPS phospholipase C (r_0625), EC 3.1.4.-
   H2O + inositol-P-ceramide D (C26) → 1D-myo-inositol 3-phosphate + ceramide-4 (C26)  (mitochondrion)
   Genes: CSS1_SCHPO

33. IPS phospholipase C (r_0626), EC 3.1.4.-
   H2O + mannosylinositol phosphorylceramide A (C24) → ceramide-1 (C24) + mannose-1D-myo-inositol 1-phosphate  (mitochondrion)
   Genes: CSS1_SCHPO

34. IPS phospholipase C (r_0627), EC 3.1.4.-
   H2O + mannosylinositol phosphorylceramide A (C26) → ceramide-1 (C26) + mannose-1D-myo-inositol 1-phosphate  (mitochondrion)
   Genes: CSS1_SCHPO

35. IPS phospholipase C (r_0628), EC 3.1.4.-
   H2O + mannosylinositol phosphorylceramide B' (C24) → ceramide-2' (C24) + mannose-1D-myo-inositol 1-phosphate  (mitochondrion)
   Genes: CSS1_SCHPO

36. IPS phospholipase C (r_0629), EC 3.1.4.-
   H2O + mannosylinositol phosphorylceramide B' (C26) → ceramide-2' (C26) + mannose-1D-myo-inositol 1-phosphate  (mitochondrion)
   Genes: CSS1_SCHPO

37. IPS phospholipase C (r_0630), EC 3.1.4.-
   H2O + mannosylinositol phosphorylceramide B (C24) → ceramide-2 (C24) + mannose-1D-myo-inositol 1-phosphate  (mitochondrion)
   Genes: CSS1_SCHPO

38. IPS phospholipase C (r_0631), EC 3.1.4.-
   H2O + mannosylinositol phosphorylceramide B (C26) → ceramide-2 (C26) + mannose-1D-myo-inositol 1-phosphate  (mitochondrion)
   Genes: CSS1_SCHPO

39. IPS phospholipase C (r_0632), EC 3.1.4.-
   H2O + mannosylinositol phosphorylceramide C (C24) → ceramide-3 (C24) + mannose-1D-myo-inositol 1-phosphate  (mitochondrion)
   Genes: CSS1_SCHPO

40. IPS phospholipase C (r_0633), EC 3.1.4.-
   H2O + mannosylinositol phosphorylceramide C (C26) → ceramide-3 (C26) + mannose-1D-myo-inositol 1-phosphate  (mitochondrion)
   Genes: CSS1_SCHPO

41. IPS phospholipase C (r_0634), EC 3.1.4.-
   H2O + mannosylinositol phosphorylceramide D (C24) → ceramide-4 (C24) + mannose-1D-myo-inositol 1-phosphate  (mitochondrion)
   Genes: CSS1_SCHPO

42. IPS phospholipase C (r_0635), EC 3.1.4.-
   H2O + mannosylinositol phosphorylceramide D (C26) → ceramide-4 (C26) + mannose-1D-myo-inositol 1-phosphate  (mitochondrion)
   Genes: CSS1_SCHPO

43. IPS phospholipase C (r_0636), EC 3.1.4.-
   H2O + inositol phosphomannosylinositol phosphoceramide A (C24) → ceramide-1 (C24) + mannose-(1D-myo-inositol 1-phosphate)2  (mitochondrion)
   Genes: CSS1_SCHPO

44. IPS phospholipase C (r_0637), EC 3.1.4.-
   H2O + inositol phosphomannosylinositol phosphoceramide A (C26) → ceramide-1 (C26) + mannose-(1D-myo-inositol 1-phosphate)2  (mitochondrion)
   Genes: CSS1_SCHPO

45. IPS phospholipase C (r_0638), EC 3.1.4.-
   H2O + inositol phosphomannosylinositol phosphoceramide B' (C24) → ceramide-2' (C24) + mannose-(1D-myo-inositol 1-phosphate)2  (mitochondrion)
   Genes: CSS1_SCHPO

46. IPS phospholipase C (r_0639), EC 3.1.4.-
   H2O + inositol phosphomannosylinositol phosphoceramide B' (C26) → ceramide-2' (C26) + mannose-(1D-myo-inositol 1-phosphate)2  (mitochondrion)
   Genes: CSS1_SCHPO

47. IPS phospholipase C (r_0640), EC 3.1.4.-
   H2O + inositol phosphomannosylinositol phosphoceramide B (C24) → ceramide-2 (C24) + mannose-(1D-myo-inositol 1-phosphate)2  (mitochondrion)
   Genes: CSS1_SCHPO

48. IPS phospholipase C (r_0641), EC 3.1.4.-
   H2O + inositol phosphomannosylinositol phosphoceramide B (C26) → ceramide-2 (C26) + mannose-(1D-myo-inositol 1-phosphate)2  (mitochondrion)
   Genes: CSS1_SCHPO

49. IPS phospholipase C (r_0642), EC 3.1.4.-
   H2O + inositol phosphomannosylinositol phosphoceramide C (C24) → ceramide-3 (C24) + mannose-(1D-myo-inositol 1-phosphate)2  (mitochondrion)
   Genes: CSS1_SCHPO

50. IPS phospholipase C (r_0643), EC 3.1.4.-
   H2O + inositol phosphomannosylinositol phosphoceramide C (C26) → ceramide-3 (C26) + mannose-(1D-myo-inositol 1-phosphate)2  (mitochondrion)
   Genes: CSS1_SCHPO

51. IPS phospholipase C (r_0644), EC 3.1.4.-
   H2O + inositol phosphomannosylinositol phosphoceramide D (C24) → ceramide-4 (C24) + mannose-(1D-myo-inositol 1-phosphate)2  (mitochondrion)
   Genes: CSS1_SCHPO

52. IPS phospholipase C (r_0645), EC 3.1.4.-
   H2O + inositol phosphomannosylinositol phosphoceramide D (C26) → ceramide-4 (C26) + mannose-(1D-myo-inositol 1-phosphate)2  (mitochondrion)
   Genes: CSS1_SCHPO

53. IPS phospholipase C (r_0646), EC 3.1.4.-
   H2O + inositol-P-ceramide A (C24) → 1D-myo-inositol 1-phosphate + ceramide-1 (C24)  (endoplasmic reticulum)
   Genes: CSS1_SCHPO

54. IPS phospholipase C (r_0647), EC 3.1.4.-
   H2O + inositol-P-ceramide A (C26) → 1D-myo-inositol 1-phosphate + ceramide-1 (C26)  (endoplasmic reticulum)
   Genes: CSS1_SCHPO

55. IPS phospholipase C (r_0648), EC 3.1.4.-
   H2O + inositol-P-ceramide B' (C24) → 1D-myo-inositol 1-phosphate + ceramide-2' (C24)  (endoplasmic reticulum)
   Genes: CSS1_SCHPO

56. IPS phospholipase C (r_0649), EC 3.1.4.-
   H2O + inositol-P-ceramide B' (C26) → 1D-myo-inositol 1-phosphate + ceramide-2' (C26)  (endoplasmic reticulum)
   Genes: CSS1_SCHPO

57. IPS phospholipase C (r_0650), EC 3.1.4.-
   H2O + inositol-P-ceramide B (C24) → 1D-myo-inositol 1-phosphate + ceramide-2 (C24)  (endoplasmic reticulum)
   Genes: CSS1_SCHPO

58. IPS phospholipase C (r_0651), EC 3.1.4.-
   H2O + inositol-P-ceramide B (C26) → 1D-myo-inositol 1-phosphate + ceramide-2 (C26)  (endoplasmic reticulum)
   Genes: CSS1_SCHPO

59. IPS phospholipase C (r_0652), EC 3.1.4.-
   H2O + inositol-P-ceramide C (C24) → 1D-myo-inositol 1-phosphate + ceramide-3 (C24)  (endoplasmic reticulum)
   Genes: CSS1_SCHPO

60. IPS phospholipase C (r_0653), EC 3.1.4.-
   H2O + inositol-P-ceramide C (C26) → 1D-myo-inositol 1-phosphate + ceramide-3 (C26)  (endoplasmic reticulum)
   Genes: CSS1_SCHPO

61. IPS phospholipase C (r_0654), EC 3.1.4.-
   H2O + inositol-P-ceramide D (C24) → 1D-myo-inositol 1-phosphate + ceramide-4 (C24)  (endoplasmic reticulum)
   Genes: CSS1_SCHPO

62. IPS phospholipase C (r_0655), EC 3.1.4.-
   H2O + inositol-P-ceramide D (C26) → 1D-myo-inositol 1-phosphate + ceramide-4 (C26)  (endoplasmic reticulum)
   Genes: CSS1_SCHPO

63. serine palmitotransferase (r_0993), EC 2.3.1.50
   L-serine + palmitoyl-CoA → 3-ketosphinganine + CO2 + CoA  (endoplasmic reticulum)
   Genes: LCB2_SCHPO and LCB1_SCHPO
   KEGG R01281; MetaNetX MNXR104347

64. 3-dehydrosphinganine reductase (r_0041), EC 1.1.1.102
   3-ketosphinganine + 2 H+ + NADPH → NADP(+) + sphinganine  (endoplasmic reticulum)
   Genes: YCKF_SCHPO
   KEGG R02978; MetaNetX MNXR94866

65. phytosphingosine synthesis (r_0922), EC 1.-.-.-
   H+ + NADPH + oxygen + sphinganine → H2O + NADP(+) + phytosphingosine  (endoplasmic reticulum)
   Genes: SUR2_SCHPO
   KEGG R06525; MetaNetX MNXR110321

66. sphingolipid long chain base kinase (phytosphingosine) (r_1006), EC 2.7.1.91
   ATP + phytosphingosine → ADP + H+ + phytosphingosine 1-phosphate  (endoplasmic reticulum)
   Genes: LCB4_SCHPO
   MetaNetX MNXR104440

67. sphingoid base-phosphate phosphatase (phytosphingosine 1-phosphate) (r_1004), EC 3.1.3.-
   H2O + phytosphingosine 1-phosphate → phosphate + phytosphingosine  (endoplasmic reticulum)
   Genes: DS1PP_SCHPO
   MetaNetX MNXR104281

68. sphingolipid long chain base kinase (sphinganine) (r_1007), EC 2.7.1.91
   ATP + sphinganine → ADP + H+ + sphinganine 1-phosphate  (endoplasmic reticulum)
   Genes: LCB4_SCHPO
   KEGG R02976; MetaNetX MNXR104439

69. sphingoid base-phosphate phosphatase (sphinganine 1-phosphatase) (r_1005), EC 3.1.3.-
   H2O + sphinganine 1-phosphate → phosphate + sphinganine  (endoplasmic reticulum)
   Genes: DS1PP_SCHPO
   KEGG R06520; MetaNetX MNXR104280